Coenzyme metabolism > S-adenosyl methionine (SAM) cycle
Lactuca sativa, MapMan bin assignment (PLAZA 5.0)

Identifier: 7.3
Parent bin: Coenzyme metabolism
Child terms with annotated genes: Coenzyme metabolism > S-adenosyl methionine (SAM) cycle > S-adenosyl methionine synthetase (5); Coenzyme metabolism > S-adenosyl methionine (SAM) cycle > S-adenosyl homocysteine hydrolase (3)

Coenzyme metabolism > S-adenosyl methionine (SAM) cycle > S-adenosyl methionine synthetase (5):
Lsat_1_v5_gn_1_51641, Lsat_1_v5_gn_2_107260, Lsat_1_v5_gn_6_117861, Lsat_1_v5_gn_6_24520, Lsat_1_v5_gn_6_71400

Coenzyme metabolism > S-adenosyl methionine (SAM) cycle > S-adenosyl homocysteine hydrolase (3):
- Lsat_1_v5_gn_2_47620
- Lsat_1_v5_gn_6_59101
- Lsat_1_v5_gn_1_70780
